Organism: Streptomyces venezuelae. Proteins placed by automatic annotation (unreviewed entries).

Member. Genes: DEJ47_06070 (A0A5P2B7W3)
  a CDP-1,2-diacyl-sn-glycerol + 1D-myo-inositol 3-phosphate = a 1,2-diacyl-sn-glycero-3-phospho-(1D-myo-inositol-3-phosphate) + CMP + H(+) [RHEA:60504]
  1,2-di-(9Z-octadecenoyl)-sn-glycero-3-cytidine-5'-diphosphate + 1D-myo-inositol 3-phosphate = 1,2-di-(9Z-octadecenoyl)-sn-glycero-3-phospho-(1D-myo-inositol-3-phosphate) + CMP + H(+) [RHEA:61216]

Pathway: phosphatidylinositol phosphate biosynthesis (phospholipid metabolism) in Streptomyces venezuelae.
